MapMan bin: Protein homeostasis > protein quality control > ER Quality Control (ERQC) machinery > calnexin/calreticulin chaperone system > CNX-CRT cycle > lectin chaperone (CRT)
Species: Amborella trichopoda
Database: MapMan bin assignment (PLAZA 5.0)
Identifier: 19.1.1.1.1.2
Parent bin: Protein homeostasis > protein quality control > ER Quality Control (ERQC) machinery > calnexin/calreticulin chaperone system > CNX-CRT cycle

Genes assigned to this bin (3):
- ATR0585G107
- ATR0693G268
- ATR0743G074
